L-serine biosynthesis in Sulfuritalea hydrogenivorans sk43H

Class: Amino-acid biosynthesis. Proteins placed by automatic annotation (unreviewed entries).

Sub-pathway: L-serine from 3-phospho-D-glycerate
Step 2 of 3: phosphoserine transaminase (EC 2.6.1.52). Genes: serC (SUTH_01993, W0SG97)
  O-phospho-L-serine + 2-oxoglutarate = 3-phosphooxypyruvate + L-glutamate [RHEA:14329]
  4-(phosphooxy)-L-threonine + 2-oxoglutarate = (R)-3-hydroxy-2-oxo-4-phosphooxybutanoate + L-glutamate [RHEA:16573]
